One subsystem of AGORA2 Serratia marcescens UCI88, a genome-scale metabolic model of Serratia marcescens UCI88, version 2.01: 13 reactions and 12 genes.

1. adenylsuccinate lyase, EC 4.3.2.2
   N6-(1,2-Dicarboxyethyl)-AMP <=> AMP + Fumarate  (cytosol)
   Genes: Serratia_marcescens_UCI88__.RAST.CDS.2053

2. adenylosuccinate lyase, EC 4.3.2.2
   (S)-2-[5-Amino-1-(5-phospho-D-ribosyl)imidazole-4-carboxamido]succinate <=> 5-Amino-1-(5-Phospho-D-ribosyl)imidazole-4-carboxamide + Fumarate  (cytosol)
   Genes: Serratia_marcescens_UCI88__.RAST.CDS.2053

3. Phosphoribosylaminoimidazolecarboxamide Formyltransferase, EC 2.1.2.3
   10-Formyltetrahydrofolate + 5-Amino-1-(5-Phospho-D-ribosyl)imidazole-4-carboxamide <=> 5-Formamido-1-(5-phospho-D-ribosyl)imidazole-4-carboxamide + 5,6,7,8-Tetrahydrofolate  (cytosol)
   Genes: Serratia_marcescens_UCI88__.RAST.CDS.277 and Serratia_marcescens_UCI88__.RAST.CDS.277

4. IMP Cyclohydrolase, EC 2.1.2.3, 3.5.4.10
   H2O + IMP <=> 5-Formamido-1-(5-phospho-D-ribosyl)imidazole-4-carboxamide  (cytosol)
   Genes: Serratia_marcescens_UCI88__.RAST.CDS.277 and Serratia_marcescens_UCI88__.RAST.CDS.277

5. Glutamine Phosphoribosyldiphosphate Amidotransferase, EC 2.4.2.14
   L-glutamine + H2O + 5-Phospho-alpha-D-ribose 1-diphosphate => L-glutamate + Diphosphate + 5-Phospho-beta-D-ribosylamine  (cytosol)
   Genes: Serratia_marcescens_UCI88__.RAST.CDS.3472

6. phosphoribosylglycinamide synthetase, EC 6.3.4.13
   ATP + Glycine + 5-Phospho-beta-D-ribosylamine => ADP + N1-(5-Phospho-D-ribosyl)glycinamide + H+ + phosphate  (cytosol)
   Genes: Serratia_marcescens_UCI88__.RAST.CDS.276

7. phosphoribosylglycinamide formyltransferase, irreversible, EC 2.1.2.2
   10-Formyltetrahydrofolate + N1-(5-Phospho-D-ribosyl)glycinamide => N2-Formyl-N1-(5-phospho-D-ribosyl)glycinamide + H+ + 5,6,7,8-Tetrahydrofolate  (cytosol)
   Genes: Serratia_marcescens_UCI88__.RAST.CDS.3680

8. Phosphoribosylformylglycinamidine Synthase, EC 6.3.5.3
   ATP + N2-Formyl-N1-(5-phospho-D-ribosyl)glycinamide + L-glutamine + H2O => ADP + 2-(Formamido)-N1-(5-phospho-D-ribosyl)acetamidine + L-glutamate + H+ + phosphate  (cytosol)
   Genes: unknown gene and Serratia_marcescens_UCI88__.RAST.CDS.3794 and Serratia_marcescens_UCI88__.RAST.CDS.3794

9. phosphoribosylaminoimidazole synthase, EC 6.3.3.1
   ATP + 2-(Formamido)-N1-(5-phospho-D-ribosyl)acetamidine => ADP + 5-amino-1-(5-phospho-D-ribosyl)imidazole + 2 H+ + phosphate  (cytosol)
   Genes: Serratia_marcescens_UCI88__.RAST.CDS.3679

10. Phosphoribosylaminoimidazole carboxylase, EC 4.1.1.21
   5-amino-1-(5-phospho-D-ribosyl)imidazole + ATP + Bicarbonate => 5-amino-1-(5-phospho-D-ribosyl)imidazole-4-carboxylate + ADP + H+ + phosphate  (cytosol)
   Genes: Serratia_marcescens_UCI88__.RAST.CDS.1106 and Serratia_marcescens_UCI88__.RAST.CDS.1105

11. phosphoribosylaminoimidazolesuccinocarboxamide synthase, EC 6.3.2.6
   5-amino-1-(5-phospho-D-ribosyl)imidazole-4-carboxylate + L-aspartate + ATP => (S)-2-[5-Amino-1-(5-phospho-D-ribosyl)imidazole-4-carboxamido]succinate + ADP + H+ + phosphate  (cytosol)
   Genes: Serratia_marcescens_UCI88__.RAST.CDS.3652

12. GAR transformylase-T, EC 2.1.2.-
   ATP + Formate + N1-(5-Phospho-D-ribosyl)glycinamide => ADP + N2-Formyl-N1-(5-phospho-D-ribosyl)glycinamide + H+ + phosphate  (cytosol)
   Genes: Serratia_marcescens_UCI88__.RAST.CDS.2842

13. Insosine Kinase, EC 2.7.1.73
   ATP + Inosine => ADP + H+ + IMP  (cytosol)
   Genes: Serratia_marcescens_UCI88__.RAST.CDS.1064

Genes: Serratia_marcescens_UCI88__.RAST.CDS.2053, Serratia_marcescens_UCI88__.RAST.CDS.277, Serratia_marcescens_UCI88__.RAST.CDS.1106, Serratia_marcescens_UCI88__.RAST.CDS.1105, Serratia_marcescens_UCI88__.RAST.CDS.3680, Serratia_marcescens_UCI88__.RAST.CDS.2842, Serratia_marcescens_UCI88__.RAST.CDS.3472, Serratia_marcescens_UCI88__.RAST.CDS.1064, Serratia_marcescens_UCI88__.RAST.CDS.276, Serratia_marcescens_UCI88__.RAST.CDS.3679, Serratia_marcescens_UCI88__.RAST.CDS.3652, Serratia_marcescens_UCI88__.RAST.CDS.3794

Subsystem: Purine synthesis